D-ribose degradation in Bombilactobacillus mellifer

Class: Carbohydrate metabolism. Proteins placed by automatic annotation (unreviewed entries).

Sub-pathway: D-ribose 5-phosphate from beta-D-ribopyranose
Step 2 of 2: ribokinase (EC 2.7.1.15). Genes: rbsK (JG30_16180, A0A0F4LPG7), rbsK (JG30_05340, A0A0F4LXN8)
  D-ribose + ATP = D-ribose 5-phosphate + ADP + H(+) [RHEA:13697]
